# Glyoxylate and dicarboxylate metabolism - Aspergillus chevalieri
KEGG pathway ache00630
Organism: Aspergillus chevalieri (Eukaryotes > Fungi > Ascomycetes > Eurotiomycetes)
The steps and any description are KEGG's general ones. This genome's genes are matched to them by orthology.
Only part of this genome's gene assignments is listed here.
Class: Metabolism > Carbohydrate metabolism

Glyoxylate cycle (module M00012, complete in this genome):
(1) Acetyl-CoA + Oxaloacetate <=> Citrate. Citrate + CoA <=> Acetyl-CoA + H2O + Oxaloacetate (R00351, EC 2.3.3.1). Catalysed by citrate synthase: ACHE_31383S, ACHE_50076S, CIT1 (ACHE_60765S).
(2) Citrate <=> cis-Aconitate. Citrate <=> cis-Aconitate + H2O (R01325, EC 4.2.1.3). Catalysed by aconitate hydratase: ACO1_1 (ACHE_10525S), ACHE_70866S.
(3) cis-Aconitate <=> Isocitrate. Isocitrate <=> cis-Aconitate + H2O (R01900, EC 4.2.1.3). Catalysed by aconitate hydratase: ACO1_1, ACHE_70866S.
(4) Isocitrate => Glyoxylate. Isocitrate <=> Succinate + Glyoxylate (R00479, EC 4.1.3.1). Catalysed by isocitrate/methylisocitrate lyase: ICL1 (ACHE_10404A), ACHE_50880S, ACHE_70094A.
(5) Acetyl-CoA + Glyoxylate <=> (S)-Malate. (S)-Malate + CoA <=> Acetyl-CoA + H2O + Glyoxylate (R00472, EC 2.3.3.9). Catalysed by malate synthase: ACHE_50049S.
(6) (S)-Malate <=> Oxaloacetate. (S)-Malate + NAD+ <=> Oxaloacetate + NADH + H+ (R00342, EC 1.1.1.37). Catalysed by malate dehydrogenase: ACHE_31300S, MDH1_1 (ACHE_50264S), MDH1_2 (ACHE_60976S).

Photorespiration (module M00532, partly present):
(1) D-Ribulose 1,5-bisphosphate => 2-Phosphoglycolate + 3-Phospho-D-glycerate. Reaction R03140.
(2) 2-Phosphoglycolate => Glycolate. Reaction R01334.
(3) Glycolate + Oxygen <=> Glyoxylate + Hydrogen peroxide (R00475, EC 1.1.3.15). Catalysed by (S)-2-hydroxy-acid oxidase: ACHE_20074A, ACHE_51298A.
(4) Hydrogen peroxide => Oxygen. 2 Hydrogen peroxide <=> Oxygen + 2 H2O (R00009, EC 1.11.1.6). Catalysed by catalase: ACHE_11436A, CTA1_1 (ACHE_11932A), CTA1_2 (ACHE_20669A), ACHE_20891A, CAT1 (ACHE_31086A), ACHE_31130S, ACHE_40309S, CTA1_3 (ACHE_40601A), ACHE_50813A, ACHE_50928S, ACHE_60056S, ACHE_80479A.
(5) From the product of step 3: Glyoxylate + L-Glutamate => 2-Oxoglutarate + Glycine. Glycine + 2-Oxoglutarate <=> Glyoxylate + L-Glutamate (R00372, EC 2.6.1.44). Catalysed by alanine-glyoxylate transaminase / serine-glyoxylate transaminase / serine-pyruvate transaminase: ACHE_30936S.
- Alternative to step 5: Glyoxylate => Glycine. L-Alanine + Glyoxylate <=> Pyruvate + Glycine (R00369, EC 2.6.1.44). Catalysed by alanine-glyoxylate transaminase / serine-glyoxylate transaminase / serine-pyruvate transaminase: ACHE_30936S.
(6) Glycine => L-Serine. 5,10-Methylenetetrahydrofolate + Glycine + H2O <=> Tetrahydrofolate + L-Serine (R00945, EC 2.1.2.1). Catalysed by glycine hydroxymethyltransferase: SHM2 (ACHE_20882A), SHM1 (ACHE_50324S).
(7) L-Serine + Glyoxylate <=> Hydroxypyruvate + Glycine (R00588, EC 2.6.1.45). Catalysed by alanine-glyoxylate transaminase / serine-glyoxylate transaminase / serine-pyruvate transaminase: ACHE_30936S.
(8) Hydroxypyruvate => D-Glycerate. D-Glycerate + NAD+ <=> Hydroxypyruvate + NADH + H+ (R01388, EC 1.1.1.26). Catalysed by glyoxylate reductase: ACHE_10229A, ACHE_30577A, ACHE_31299S, ACHE_80453S.
(9) D-Glycerate => 3-Phospho-D-glycerate. ATP + D-Glycerate <=> ADP + 3-Phospho-D-glycerate (R01514, EC 2.7.1.31). Catalysed by D-glycerate 3-kinase: ACHE_31142S.
(10) From the product of step 7: Glycine => Ammonia. Glycine + Tetrahydrofolate + NAD+ <=> 5,10-Methylenetetrahydrofolate + Ammonia + CO2 + NADH + H+ (R01221, EC 1.4.1.27). Catalysed by glycine cleavage system P protein (glycine dehydrogenase): GCV2 (ACHE_31202A); dihydrolipoyl dehydrogenase: LPD1 (ACHE_40445S); glycine cleavage system T protein (aminomethyltransferase): GCV1 (ACHE_30123A); glycine cleavage system H protein: GCV3 (ACHE_30312S).

Further reactions:
- Acetyl-CoA => Acetoacetyl-CoA. 2 Acetyl-CoA <=> CoA + Acetoacetyl-CoA (R00238, EC 2.3.1.9). Catalysed by acetyl-CoA C-acetyltransferase: ACHE_10047S, ERG10 (ACHE_60720A).
- L-threo-3-Methylaspartate => Mesaconate. L-threo-3-Methylaspartate <=> Mesaconate + Ammonia (R03696, EC 4.3.1.2). Catalysed by methylaspartate ammonia-lyase: ACHE_70014S.
- Oxalate => Formate. Oxalate <=> Formate + CO2 (R00522, EC 4.1.1.2). Catalysed by oxalate decarboxylase: ACHE_60898A.
- Formate <=> CO2. Formate + NAD+ <=> H+ + CO2 + NADH (R00519, EC 1.17.1.9). Catalysed by formate dehydrogenase: FDH1_2 (ACHE_50233S).
- Oxalate => Oxalyl-CoA. ATP + Oxalate + CoA <=> AMP + Diphosphate + Oxalyl-CoA (R01558, EC 6.2.1.8). Catalysed by oxalate---CoA ligase: ACHE_20584A.
- Glycolate <=> Glyoxylate. Glycolate + NAD+ <=> Glyoxylate + NADH + H+ (R00717, EC 1.1.1.26). Catalysed by glyoxylate reductase: ACHE_10229A, ACHE_30577A, ACHE_31299S, ACHE_80453S.
- L-Glutamate => L-Glutamine. ATP + L-Glutamate + Ammonia <=> ADP + Orthophosphate + L-Glutamine (R00253, EC 6.3.1.2). Catalysed by glutamine synthetase: GLN1 (ACHE_10359A), ACHE_50048S.
- Acetate => Acetyl-CoA. ATP + Acetate + CoA <=> AMP + Diphosphate + Acetyl-CoA (R00235, EC 6.2.1.1). Catalysed by acetyl-CoA synthetase: ACS1 (ACHE_10837A).
- 4-Hydroxy-2-oxoglutarate <=> Pyruvate + Glyoxylate (R00470, EC 4.1.3.16). Catalysed by 4-hydroxy-2-oxoglutarate aldolase: ACHE_40068S, ACHE_60607S.
- N-Formylderivatives => Formate. Formamide + H2O <=> Formate + Ammonia (R00524, EC 3.5.1.49). Catalysed by formamidase: ACHE_40472S.
- N-Formylderivatives => Formate. 10-Formyltetrahydrofolate + H2O <=> Formate + Tetrahydrofolate (R00944, EC 3.5.1.10). Catalysed by formyltetrahydrofolate deformylase: ACHE_60073A.

Modules complete in this genome:
- Glyoxylate cycle (M00012)
- Glycine cleavage system (M00621)
